Organism: Culicoidibacter larvae. Proteins placed by automatic annotation (unreviewed entries).

Sub-pathway: dimethylallyl diphosphate from (2E)-4-hydroxy-3-methylbutenyl diphosphate
Step 1 of 1: 4-hydroxy-3-methylbut-2-enyl diphosphate reductase (EC 1.17.7.4). Genes: ispH (FEZ08_03930, A0A5R8QFI9)
  isopentenyl diphosphate + 2 oxidized [2Fe-2S]-[ferredoxin] + H2O = (2E)-4-hydroxy-3-methylbut-2-enyl diphosphate + 2 reduced [2Fe-2S]-[ferredoxin] + 2 H(+) [RHEA:24488]
  dimethylallyl diphosphate + 2 oxidized [2Fe-2S]-[ferredoxin] + H2O = (2E)-4-hydroxy-3-methylbut-2-enyl diphosphate + 2 reduced [2Fe-2S]-[ferredoxin] + 2 H(+) [RHEA:24825]

Pathway: dimethylallyl diphosphate biosynthesis (isoprenoid biosynthesis) in Culicoidibacter larvae.
